UDP-N-acetyl-alpha-D-glucosamine biosynthesis in Legionella spiritensis

Class: Nucleotide-sugar biosynthesis. Proteins placed by automatic annotation (unreviewed entries).

Sub-pathway: UDP-N-acetyl-alpha-D-glucosamine from N-acetyl-alpha-D-glucosamine 1-phosphate
Step 1 of 1: UDP-N-acetylglucosamine diphosphorylase (EC 2.7.7.23); glucosamine-1-phosphate N-acetyltransferase (EC 2.3.1.157). Genes: glmU (Lspi_2121, A0A0W0Z077)
  N-acetyl-alpha-D-glucosamine 1-phosphate + UTP + H(+) = UDP-N-acetyl-alpha-D-glucosamine + diphosphate [RHEA:13509]
  alpha-D-glucosamine 1-phosphate + acetyl-CoA = N-acetyl-alpha-D-glucosamine 1-phosphate + CoA + H(+) [RHEA:13725]
